EMBL GEMs Poseidonocella sedimentorum KMM 9023 NRIC 0796 JCM 17311 KCTC 23692: Membrane Lipid Metabolism
Organism: Poseidonocella sedimentorum KMM 9023 NRIC 0796 JCM 17311 KCTC 23692
56 reactions and 28 genes.
The model file names no subsystems; reactions are grouped by the subsystem or pathway that their identifiers have in BiGG, VMH, KEGG or MetaCyc, so a group may be only a fragment of its pathway.

reaction | equation | compartment | EC | gene rule | PMID
Acyl-CoA dehydrogenase (butanoyl-CoA) | Butanoyl-CoA + FAD ⇌ Crotonoyl-CoA + FADH2 | cytosol | 1.3.99.3 | WP_092075952.1 or WP_092076576.1 | -
3-hydroxyacyl-CoA dehydratase (3-hydroxybutanoyl-CoA) | (S)-3-Hydroxybutanoyl-CoA ⇌ Crotonoyl-CoA + H2O | cytosol | 4.2.1.55 | WP_092076826.1 or WP_092078551.1 or WP_092081047.1 | -
Acyl-CoA dehydrogenase (hexanoyl-CoA) | FAD + Hexanoyl-CoA (n-C6:0CoA) ⇌ FADH2 + Trans-Hex-2-enoyl-CoA | cytosol | 1.3.99.3 | WP_092075952.1 or WP_092076576.1 | -
3-hydroxyacyl-CoA dehydratase (3-hydroxyhexanoyl-CoA) | (S)-3-Hydroxyhexanoyl-CoA ⇌ H2O + Trans-Hex-2-enoyl-CoA | cytosol | 4.2.1.74 | WP_092076826.1 or WP_092078551.1 or WP_092081047.1 | -
Acyl-CoA dehydrogenase (octanoyl-CoA) | FAD + Octanoyl-CoA (n-C8:0CoA) ⇌ FADH2 + Trans-Oct-2-enoyl-CoA | cytosol | 1.3.99.3 | WP_092075952.1 or WP_092076576.1 | -
3-hydroxyacyl-CoA dehydratase (3-hydroxyoctanoyl-CoA) | (S)-3-Hydroxyoctanoyl-CoA ⇌ H2O + Trans-Oct-2-enoyl-CoA | cytosol | 4.2.1.74 | WP_092076826.1 or WP_092078551.1 or WP_092081047.1 | -
Acyl-CoA dehydrogenase (dodecanoyl-CoA) | Dodecanoyl-CoA (n-C12:0CoA) + FAD → Trans-Dodec-2-enoyl-CoA + FADH2 | cytosol | 1.3.99.3 | WP_092075952.1 or WP_092076576.1 | -
3-hydroxyacyl-CoA dehydratase (3-hydroxydodecanoyl-CoA) | (S)-3-Hydroxydodecanoyl-CoA ⇌ Trans-Dodec-2-enoyl-CoA + H2O | cytosol | 4.2.1.74 | WP_092076826.1 or WP_092078551.1 or WP_092081047.1 | -
Acyl-CoA dehydrogenase (tetradecanoyl-CoA) | FAD + Tetradecanoyl-CoA (n-C14:0CoA) ⇌ FADH2 + Trans-Tetradec-2-enoyl-CoA | cytosol | 1.3.99.3 | WP_092075952.1 or WP_092076576.1 | -
3-cis-2-trans-enoyl-CoA isomerase | Tetradecenoyl-CoA (n-C14:1CoA) ⇌ Trans-Tetradec-2-enoyl-CoA | cytosol | 5.3.3.8 | WP_092076580.1 or WP_092078551.1 or WP_092081047.1 | -
3-hydroxyacyl-CoA dehydratase (3-hydroxytetradecanoyl-CoA) | (S)-3-Hydroxytetradecanoyl-CoA ⇌ H2O + Trans-Tetradec-2-enoyl-CoA | cytosol | 4.2.1.74 | WP_092076826.1 or WP_092078551.1 or WP_092081047.1 | -
Acyl-CoA dehydrogenase (octadecanoyl-CoA) | FAD + Stearoyl-CoA (n-C18:0CoA) ⇌ FADH2 + Trans-Octadec-2-enoyl-CoA | cytosol | - | WP_092075952.1 or WP_092076576.1 | -
3-cis-2-trans-enoyl-CoA isomerase | Octadecenoyl-CoA (n-C18:1CoA) ⇌ Trans-Octadec-2-enoyl-CoA | cytosol | 5.3.3.8 | WP_092076580.1 or WP_092078551.1 or WP_092081047.1 | -
3-hydroxyacyl-CoA dehydratase (3-hydroxyoctadecanoyl-CoA) | (S)-3-Hydroxyoctadecanoyl-CoA ⇌ H2O + Trans-Octadec-2-enoyl-CoA | cytosol | 4.2.1.134 | WP_092078551.1 or WP_092081047.1 | -
3-cis-2-trans-enoyl-CoA isomerase | Hexadecenoyl-CoA (n-C16:1CoA) ⇌ Trans-Hexadec-2-enoyl-CoA | cytosol | 5.3.3.8 | WP_092076580.1 or WP_092078551.1 or WP_092081047.1 | -
Acyl-CoA dehydrogenase (hexadecanoyl-CoA) | FAD + Palmitoyl-CoA (n-C16:0CoA) ⇌ FADH2 + Trans-Hexadec-2-enoyl-CoA | cytosol | 1.3.99.3 | WP_092075952.1 or WP_092076576.1 | -
3-hydroxyacyl-CoA dehydratase (3-hydroxyhexadecanoyl-CoA) | (S)-3-Hydroxyhexadecanoyl-CoA ⇌ H2O + Trans-Hexadec-2-enoyl-CoA | cytosol | 4.2.1.74 | WP_092076826.1 or WP_092078551.1 or WP_092081047.1 | -
Acetyl-CoA C-acetyltransferase | 2 Acetyl-CoA ⇌ Acetoacetyl-CoA + CoA | cytosol | 2.3.1.9 | WP_092075948.1 or WP_092077425.1 or WP_092079003.1 | -
3-hydroxyacyl-CoA dehydrogenase (acetoacetyl-CoA) | Acetoacetyl-CoA + H+ + NADH ⇌ (S)-3-Hydroxybutanoyl-CoA + NAD+ | cytosol | 1.1.1.35 | WP_092082331.1 | -
3-hydroxyacyl-CoA dehydrogenase (acetoacetyl-CoA) | (S)-3-Hydroxybutanoyl-CoA + NAD+ → Acetoacetyl-CoA + H+ + NADH | cytosol | 1.1.1.35 | WP_092076580.1 or WP_092081045.1 | -
Acetyl-CoA C-acyltransferase (butanoyl-CoA) (r) | Acetyl-CoA + Butanoyl-CoA ⇌ 3-Oxohexanoyl-CoA + CoA | cytosol | 2.3.1.9 | WP_092075948.1 | -
3-hydroxyacyl-CoA dehydrogenase (3-oxohexanoyl-CoA) | 3-Oxohexanoyl-CoA + H+ + NADH ⇌ (S)-3-Hydroxyhexanoyl-CoA + NAD+ | cytosol | 1.1.1.35 | WP_092082331.1 | -
3-hydroxyacyl-CoA dehydrogenase (3-oxohexanoyl-CoA) | (S)-3-Hydroxyhexanoyl-CoA + NAD+ → 3-Oxohexanoyl-CoA + H+ + NADH | cytosol | 1.1.1.35 | WP_092076580.1 or WP_092081045.1 | -
Acetyl-CoA C-acyltransferase (hexanoyl-CoA) (r) | Acetyl-CoA + Hexanoyl-CoA (n-C6:0CoA) ⇌ 3-Oxooctanoyl-CoA + CoA | cytosol | 2.3.1.9 | WP_092075948.1 | -
3-hydroxyacyl-CoA dehydrogenase (3-oxooctanoyl-CoA) | 3-Oxooctanoyl-CoA + H+ + NADH ⇌ (S)-3-Hydroxyoctanoyl-CoA + NAD+ | cytosol | 1.1.1.35 | WP_092082331.1 | -
3-hydroxyacyl-CoA dehydrogenase (3-oxooctanoyl-CoA) | (S)-3-Hydroxyoctanoyl-CoA + NAD+ → 3-Oxooctanoyl-CoA + H+ + NADH | cytosol | 1.1.1.35 | WP_092076580.1 or WP_092081045.1 | -
Acetyl-CoA C-acyltransferase (octanoyl-CoA) (r) | Acetyl-CoA + Octanoyl-CoA (n-C8:0CoA) ⇌ 3-Oxodecanoyl-CoA + CoA | cytosol | 2.3.1.9 | WP_092075948.1 | -
3-hydroxyacyl-CoA dehydrogenase (3-oxodecanoyl-CoA) | 3-Oxodecanoyl-CoA + H+ + NADH ⇌ (S)-3-Hydroxydecanoyl-CoA + NAD+ | cytosol | 1.1.1.35 | WP_092082331.1 | -
3-hydroxyacyl-CoA dehydratase (3-hydroxydecanoyl-CoA) | (S)-3-Hydroxydecanoyl-CoA ⇌ Trans-Dec-2-enoyl-CoA + H2O | cytosol | 4.2.1.74 | WP_092076826.1 or WP_092078551.1 or WP_092081047.1 | -
Acyl-CoA dehydrogenase (decanoyl-CoA) | Decanoyl-CoA (n-C10:0CoA) + FAD ⇌ Trans-Dec-2-enoyl-CoA + FADH2 | cytosol | 1.3.99.3 | WP_092075952.1 or WP_092076576.1 | -
3-hydroxyacyl-CoA dehydrogenase (3-oxodecanoyl-CoA) | (S)-3-Hydroxydecanoyl-CoA + NAD+ → 3-Oxodecanoyl-CoA + H+ + NADH | cytosol | 1.1.1.35 | WP_092076580.1 or WP_092081045.1 | -
Acetyl-CoA C-acyltransferase (decanoyl-CoA) (r) | 3-Oxododecanoyl-CoA + CoA → Acetyl-CoA + Decanoyl-CoA (n-C10:0CoA) | cytosol | 2.3.1.9 | WP_092075948.1 | -
Acetyl-CoA C-acyltransferase (dodecanoyl-CoA) (r) | Acetyl-CoA + Dodecanoyl-CoA (n-C12:0CoA) ⇌ 3-Oxotetradecanoyl-CoA + CoA | cytosol | 2.3.1.9 | WP_092075948.1 | -
3-hydroxyacyl-CoA dehydrogenase (3-oxotetradecanoyl-CoA) | 3-Oxotetradecanoyl-CoA + H+ + NADH ⇌ (S)-3-Hydroxytetradecanoyl-CoA + NAD+ | cytosol | 1.1.1.35 | WP_092082331.1 | -
3-hydroxyacyl-CoA dehydrogenase (3-oxotetradecanoyl-CoA) | (S)-3-Hydroxytetradecanoyl-CoA + NAD+ → 3-Oxotetradecanoyl-CoA + H+ + NADH | cytosol | 1.1.1.35 | WP_092076580.1 or WP_092081045.1 | -
Acetyl-CoA C-acyltransferase (tetradecanoyl-CoA) (r) | Acetyl-CoA + Tetradecanoyl-CoA (n-C14:0CoA) ⇌ 3-Oxohexadecanoyl-CoA + CoA | cytosol | 2.3.1.9 | WP_092075948.1 | -
3-hydroxyacyl-CoA dehydrogenase (3-oxohexadecanoyl-CoA) | 3-Oxohexadecanoyl-CoA + H+ + NADH ⇌ (S)-3-Hydroxyhexadecanoyl-CoA + NAD+ | cytosol | 1.1.1.35 | WP_092082331.1 | -
3-hydroxyacyl-CoA dehydrogenase (3-oxohexadecanoyl-CoA) | (S)-3-Hydroxyhexadecanoyl-CoA + NAD+ → 3-Oxohexadecanoyl-CoA + H+ + NADH | cytosol | 1.1.1.35 | WP_092076580.1 or WP_092081045.1 | -
Acetyl-CoA acyltransferase (hexadecanoyl-CoA), (r) | 3-Oxooctadecanoyl-CoA + CoA ⇌ Acetyl-CoA + Palmitoyl-CoA (n-C16:0CoA) | cytosol | - | WP_092075948.1 | -
Acetyl-CoA carboxylase | Acetyl-CoA + ATP + Bicarbonate → ADP + H+ + Malonyl-CoA + Phosphate | cytosol | 6.4.1.2 | WP_092076935.1 and WP_092079717.1 and WP_092081966.1 and WP_092081968.1 | -
Malonyl-CoA-ACP transacylase | Acyl carrier protein + Malonyl-CoA ⇌ CoA + Malonyl-[acyl-carrier protein] | cytosol | 2.3.1.86 | WP_092078218.1 | -
Fatty acid biosynthesis (n-C12:0) | Acetoacetyl-ACP + 14 H+ + 4 Malonyl-[acyl-carrier protein] + 10 NADPH → 4 Acyl carrier protein + 4 CO2 + Dodecanoyl-ACP (n-C12:0ACP) + 5 H2O + 10 NADP+ | cytosol | - | (WP_092077376.1 and WP_092077382.1 and WP_092078214.1 and WP_092078480.1) or (WP_092077376.1 and WP_092078214.1 and WP_092078474.1 and WP_092078480.1) or (WP_092077382.1 and WP_092078205.1 and WP_092078214.1 and WP_092078480.1) or (WP_092078205.1 and WP_092078214.1 and WP_092078474.1 and WP_092078480.1) | -
Acetyl-CoA ACP transacylase | Acyl carrier protein + Acetyl-CoA ⇌ Acetyl-ACP + CoA | cytosol | 2.3.1.86 | WP_092077376.1 or WP_092077981.1 or WP_092078205.1 or (WP_092077981.1 and WP_092078211.1) | -
Beta-ketoacyl-ACP synthase | Acetyl-ACP + H+ + Malonyl-[acyl-carrier protein] → Acyl carrier protein + Acetoacetyl-ACP + CO2 | cytosol | 2.3.1.86 | WP_092077376.1 or WP_092077981.1 or WP_092078205.1 or WP_092080208.1 or WP_092081931.1 or (WP_092077981.1 and WP_092081931.1) | -
Fatty acid biosynthesis (n-C14:0) | Acetoacetyl-ACP + 17 H+ + 5 Malonyl-[acyl-carrier protein] + 12 NADPH → 5 Acyl carrier protein + 5 CO2 + 6 H2O + Myristoyl-ACP (n-C14:0ACP) + 12 NADP+ | cytosol | - | (WP_092077376.1 and WP_092077382.1 and WP_092078214.1 and WP_092078480.1) or (WP_092077376.1 and WP_092078214.1 and WP_092078474.1 and WP_092078480.1) or (WP_092077382.1 and WP_092078205.1 and WP_092078214.1 and WP_092078480.1) or (WP_092078205.1 and WP_092078214.1 and WP_092078474.1 and WP_092078480.1) | -
Fatty acid biosynthesis (n-C14:1) | Acetoacetyl-ACP + 16 H+ + 5 Malonyl-[acyl-carrier protein] + 11 NADPH → 5 Acyl carrier protein + 5 CO2 + 6 H2O + 11 NADP+ + Cis-tetradec-7-enoyl-[acyl-carrier protein] (n-C14:1) | cytosol | - | WP_092077376.1 and WP_092077382.1 and WP_092078214.1 and WP_092078474.1 and WP_092078480.1 | -
Fatty acid biosynthesis (n-C16:0) | Acetoacetyl-ACP + 20 H+ + 6 Malonyl-[acyl-carrier protein] + 14 NADPH → 6 Acyl carrier protein + 6 CO2 + 7 H2O + 14 NADP+ + Palmitoyl-ACP (n-C16:0ACP) | cytosol | - | (WP_092077376.1 and WP_092077382.1 and WP_092078214.1 and WP_092078480.1) or (WP_092077376.1 and WP_092078214.1 and WP_092078474.1 and WP_092078480.1) or (WP_092077382.1 and WP_092078205.1 and WP_092078214.1 and WP_092078480.1) or (WP_092078205.1 and WP_092078214.1 and WP_092078474.1 and WP_092078480.1) | -
Fatty acid biosynthesis (n-C16:1) | Acetoacetyl-ACP + 19 H+ + 6 Malonyl-[acyl-carrier protein] + 13 NADPH → 6 Acyl carrier protein + 6 CO2 + 7 H2O + Cis-hexadec-9-enoyl-[acyl-carrier protein] (n-C16:1) + 13 NADP+ | cytosol | - | WP_092077376.1 and WP_092077382.1 and WP_092078214.1 and WP_092078474.1 and WP_092078480.1 | -
Fatty acid biosynthesis (n-C18:1) | Acetoacetyl-ACP + 22 H+ + 7 Malonyl-[acyl-carrier protein] + 15 NADPH → 7 Acyl carrier protein + 7 CO2 + 8 H2O + 15 NADP+ + Cis-octadec-11-enoyl-[acyl-carrier protein] (n-C18:1) | cytosol | - | WP_092077376.1 and WP_092077382.1 and WP_092078205.1 and WP_092078214.1 and WP_092078474.1 and WP_092078480.1 | -
3-hydroxy-myristoyl-ACP synthesis | Dodecanoyl-ACP (n-C12:0ACP) + 2 H+ + Malonyl-[acyl-carrier protein] + NADPH → (R)-3-Hydroxytetradecanoyl-[acyl-carrier protein] + Acyl carrier protein + CO2 + NADP+ | cytosol | - | (WP_092077376.1 and WP_092078214.1) or (WP_092078205.1 and WP_092078214.1) or (WP_092077422.1 and WP_092077981.1 and WP_092081931.1) or (WP_092077981.1 and WP_092080015.1 and WP_092081931.1) | -
Beta-ketoacyl-ACP synthase (2) | Acetyl-CoA + H+ + Malonyl-[acyl-carrier protein] → Acetoacetyl-ACP + CO2 + CoA | cytosol | 2.3.1.180 | WP_092077981.1 or WP_092078205.1 or (WP_092077981.1 and WP_092081931.1) | -
Malonyl-ACP decarboxylase | H+ + Malonyl-[acyl-carrier protein] → Acetyl-ACP + CO2 | cytosol | 4.1.1.87 | WP_092077376.1 or WP_092077981.1 or WP_092078205.1 or WP_092081931.1 | -
3-hydroxyacyl-CoA dehydrogenase (3-oxododecanoyl-CoA) | 3-Oxododecanoyl-CoA + H+ + NADH ⇌ (S)-3-Hydroxydodecanoyl-CoA + NAD+ | cytosol | 1.1.1.35 | WP_092082331.1 | -
3-hydroxyacyl-CoA dehydrogenase (3-oxododecanoyl-CoA) | (S)-3-Hydroxydodecanoyl-CoA + NAD+ → 3-Oxododecanoyl-CoA + H+ + NADH | cytosol | 1.1.1.35 | WP_092076580.1 or WP_092081045.1 | -
3-hydroxyacyl-CoA dehydrogenase (3-oxooctadecanoyl-CoA), peroxisomal | 3-Oxooctadecanoyl-CoA + H+ + NADH ⇌ (S)-3-Hydroxyoctadecanoyl-CoA + NAD+ | cytosol | 1.1.1.35 | WP_092082331.1 | -
3-hydroxyacyl-CoA dehydrogenase (3-oxooctadecanoyl-CoA) | (S)-3-Hydroxyoctadecanoyl-CoA + NAD+ → 3-Oxooctadecanoyl-CoA + H+ + NADH | cytosol | 1.1.1.35 | WP_092076580.1 | -